Clusters of the STRING functional association network
Organism: Ixodes scapularis
Each line gives the genes, then the name.

B7P3C0_IXOSC, B7P3C1_IXOSC, B7P3D0_IXOSC, B7P818_IXOSC, B7PC67_IXOSC, B7PD72_IXOSC, B7PD94_IXOSC, B7PDQ5_IXOSC, B7PJV3_IXOSC, B7PKC6_IXOSC, B7PM50_IXOSC, B7PMM5_IXOSC, B7PMX6_IXOSC, B7PQL5_IXOSC, B7PS19_IXOSC, B7PSX1_IXOSC, B7PU04_IXOSC, B7PU41_IXOSC, B7PVI6_IXOSC, B7Q0R3_IXOSC, B7Q329_IXOSC, B7Q356_IXOSC, B7QFM2_IXOSC -> Mixed, incl. Myb complex, and Drug-mediated inhibition of CDK4/CDK6 activity
B7P3C0_IXOSC, B7P3C1_IXOSC, B7P3D0_IXOSC, B7PD72_IXOSC, B7PD94_IXOSC, B7PDQ5_IXOSC, B7PM50_IXOSC, B7PMX6_IXOSC, B7PQL5_IXOSC, B7PS19_IXOSC, B7PSX1_IXOSC, B7PU04_IXOSC, B7PU41_IXOSC, B7PVI6_IXOSC, B7Q0R3_IXOSC, B7Q329_IXOSC, B7Q356_IXOSC, B7QFM2_IXOSC -> Mixed, incl. Myb complex, and Drug-mediated inhibition of CDK4/CDK6 activity
B7P3C0_IXOSC, B7P3C1_IXOSC, B7P3D0_IXOSC, B7PD94_IXOSC, B7PDQ5_IXOSC, B7PM50_IXOSC, B7PMX6_IXOSC, B7PSX1_IXOSC, B7PU41_IXOSC, B7PVI6_IXOSC, B7Q0R3_IXOSC, B7Q329_IXOSC, B7QFM2_IXOSC -> Myb complex, and Drug-mediated inhibition of CDK4/CDK6 activity
B7P3D0_IXOSC, B7PD94_IXOSC, B7PDQ5_IXOSC, B7PMX6_IXOSC, B7PSX1_IXOSC -> Rb-E2F complex
B7P2L9_IXOSC, B7P2M4_IXOSC, B7PGE2_IXOSC, B7PRC3_IXOSC, B7QNW3_IXOSC -> Peptidyl-diphthamide metabolic process
B7P3J5_IXOSC, B7P433_IXOSC, B7P5T8_IXOSC, B7P9H2_IXOSC, B7PBT9_IXOSC, B7PEP2_IXOSC, B7PHK9_IXOSC, B7PIE4_IXOSC, B7Q705_IXOSC, B7Q7K6_IXOSC, B7QK01_IXOSC, B7QKP1_IXOSC -> Mixed, incl. SCAN domain, and DDE transposase retroviral integrase sub-family
B7P433_IXOSC, B7PEP2_IXOSC, B7PHK9_IXOSC, B7PIE4_IXOSC, B7QK01_IXOSC -> Mixed, incl. DDE transposase retroviral integrase sub-family, and Zinc finger, CCHC-type superfamily
B7P3J5_IXOSC, B7P5T8_IXOSC, B7P9H2_IXOSC, B7PBT9_IXOSC, B7Q7K6_IXOSC -> SCAN domain, and DNA/RNA polymerase superfamily
B7P0N9_IXOSC, B7P3A7_IXOSC, B7P772_IXOSC, B7PE38_IXOSC, B7PHJ8_IXOSC, B7PHJ9_IXOSC, B7PIN9_IXOSC, B7PJ34_IXOSC, B7PNV8_IXOSC, B7PNY8_IXOSC, B7PQE9_IXOSC, B7PR88_IXOSC, B7PVS7_IXOSC, B7PZT6_IXOSC, B7PZT7_IXOSC, B7Q2E1_IXOSC, B7Q584_IXOSC, B7Q6W6_IXOSC, B7Q7B8_IXOSC, B7Q9F2_IXOSC, B7QG96_IXOSC, B7QIP3_IXOSC, B7QJ41_IXOSC, B7QN37_IXOSC -> Mixed, incl. MKS complex, and Lysine methyltransferase
B7P0N9_IXOSC, B7P3A7_IXOSC, B7P772_IXOSC, B7PE38_IXOSC, B7PHJ8_IXOSC, B7PHJ9_IXOSC, B7PIN9_IXOSC, B7PQE9_IXOSC, B7PR88_IXOSC, B7PVS7_IXOSC, B7PZT6_IXOSC, B7PZT7_IXOSC, B7Q2E1_IXOSC, B7Q7B8_IXOSC, B7Q9F2_IXOSC, B7QIP3_IXOSC, B7QN37_IXOSC -> Mixed, incl. MKS complex, and Lysine methyltransferase
B7P3A7_IXOSC, B7PHJ8_IXOSC, B7PHJ9_IXOSC, B7PIN9_IXOSC, B7PQE9_IXOSC, B7PZT6_IXOSC, B7PZT7_IXOSC, B7Q2E1_IXOSC, B7QIP3_IXOSC, B7QN37_IXOSC -> MKS complex, and Meckelin
B7PHJ8_IXOSC, B7PIN9_IXOSC, B7PZT7_IXOSC, B7Q2E1_IXOSC, B7QN37_IXOSC -> MKS complex
B7P0N9_IXOSC, B7P772_IXOSC, B7PE38_IXOSC, B7PR88_IXOSC, B7PVS7_IXOSC, B7Q7B8_IXOSC, B7Q9F2_IXOSC -> Mixed, incl. Lysine methyltransferase, and Peptidyl-histidine methylation
B7PJ34_IXOSC, B7PNV8_IXOSC, B7PNY8_IXOSC, B7Q6W6_IXOSC, B7QG96_IXOSC -> Mixed, incl. PHAF1/Protein broad-minded, and FUZ/MON1/HPS1, third Longin domain
B7P493_IXOSC, B7P7U3_IXOSC, B7P7W6_IXOSC, B7PAX7_IXOSC, B7PBK2_IXOSC, B7PDZ4_IXOSC, B7PEK6_IXOSC, B7PGA6_IXOSC, B7PII2_IXOSC, B7PK10_IXOSC, B7PK17_IXOSC, B7PM37_IXOSC, B7PMH0_IXOSC, B7PNW5_IXOSC, B7PPU0_IXOSC, B7PQY1_IXOSC, B7PRU9_IXOSC, B7PTX9_IXOSC, B7PUG9_IXOSC, B7PW33_IXOSC, B7PWA3_IXOSC, B7PYJ0_IXOSC, B7PZA0_IXOSC, B7PZK0_IXOSC, B7PZQ6_IXOSC, B7PZQ9_IXOSC, B7Q129_IXOSC, B7Q130_IXOSC, B7Q5E6_IXOSC, B7Q5J7_IXOSC, B7Q602_IXOSC, B7Q6B7_IXOSC, B7Q808_IXOSC, B7Q9N1_IXOSC, B7QAE0_IXOSC, B7QAU7_IXOSC, B7QB95_IXOSC, B7QDJ6_IXOSC, B7QFM8_IXOSC, B7QFM9_IXOSC, B7QFW9_IXOSC, B7QGZ1_IXOSC, B7QGZ2_IXOSC, B7QHJ4_IXOSC, B7QHJ5_IXOSC, B7QJ00_IXOSC, B7QK16_IXOSC, B7QK18_IXOSC, B7QK63_IXOSC, B7QKN8_IXOSC, B7QLJ5_IXOSC, B7QLR8_IXOSC, B7QM16_IXOSC, B7QM28_IXOSC, B7QMG0_IXOSC, B7QMG1_IXOSC, B7QMI3_IXOSC, B7QMY6_IXOSC, B7QN22_IXOSC -> Mixed, incl. CD80-like, immunoglobulin C2-set, and Innexin
B7P493_IXOSC, B7P7U3_IXOSC, B7P7W6_IXOSC, B7PAX7_IXOSC, B7PBK2_IXOSC, B7PDZ4_IXOSC, B7PEK6_IXOSC, B7PGA6_IXOSC, B7PII2_IXOSC, B7PK10_IXOSC, B7PK17_IXOSC, B7PM37_IXOSC, B7PMH0_IXOSC, B7PNW5_IXOSC, B7PPU0_IXOSC, B7PQY1_IXOSC, B7PRU9_IXOSC, B7PUG9_IXOSC, B7PWA3_IXOSC, B7PYJ0_IXOSC, B7PZA0_IXOSC, B7PZK0_IXOSC, B7PZQ6_IXOSC, B7PZQ9_IXOSC, B7Q129_IXOSC, B7Q130_IXOSC, B7Q5E6_IXOSC, B7Q5J7_IXOSC, B7Q602_IXOSC, B7Q6B7_IXOSC, B7Q808_IXOSC, B7Q9N1_IXOSC, B7QAU7_IXOSC, B7QB95_IXOSC, B7QFM8_IXOSC, B7QFM9_IXOSC, B7QFW9_IXOSC, B7QGZ1_IXOSC, B7QGZ2_IXOSC, B7QHJ4_IXOSC, B7QHJ5_IXOSC, B7QJ00_IXOSC, B7QK16_IXOSC, B7QK18_IXOSC, B7QKN8_IXOSC, B7QLJ5_IXOSC, B7QLR8_IXOSC, B7QM28_IXOSC, B7QMG0_IXOSC, B7QMG1_IXOSC, B7QMI3_IXOSC, B7QMY6_IXOSC, B7QN22_IXOSC -> Mixed, incl. Immunoglobulin like, and Innexin
B7P493_IXOSC, B7P7U3_IXOSC, B7P7W6_IXOSC, B7PAX7_IXOSC, B7PBK2_IXOSC, B7PDZ4_IXOSC, B7PEK6_IXOSC, B7PGA6_IXOSC, B7PII2_IXOSC, B7PK10_IXOSC, B7PK17_IXOSC, B7PM37_IXOSC, B7PMH0_IXOSC, B7PNW5_IXOSC, B7PPU0_IXOSC, B7PQY1_IXOSC, B7PRU9_IXOSC, B7PUG9_IXOSC, B7PWA3_IXOSC, B7PYJ0_IXOSC, B7PZA0_IXOSC, B7PZK0_IXOSC, B7PZQ6_IXOSC, B7PZQ9_IXOSC, B7Q129_IXOSC, B7Q130_IXOSC, B7Q5E6_IXOSC, B7Q5J7_IXOSC, B7Q6B7_IXOSC, B7Q808_IXOSC, B7Q9N1_IXOSC, B7QAU7_IXOSC, B7QB95_IXOSC, B7QFW9_IXOSC, B7QGZ1_IXOSC, B7QGZ2_IXOSC, B7QHJ4_IXOSC, B7QHJ5_IXOSC, B7QJ00_IXOSC, B7QK16_IXOSC, B7QK18_IXOSC, B7QKN8_IXOSC, B7QLR8_IXOSC, B7QM28_IXOSC, B7QMI3_IXOSC, B7QMY6_IXOSC, B7QN22_IXOSC -> Mixed, incl. CD80-like, immunoglobulin C2-set, and Innexin
B7P493_IXOSC, B7P7U3_IXOSC, B7P7W6_IXOSC, B7PAX7_IXOSC, B7PEK6_IXOSC, B7PGA6_IXOSC, B7PK10_IXOSC, B7PK17_IXOSC, B7PM37_IXOSC, B7PMH0_IXOSC, B7PNW5_IXOSC, B7PPU0_IXOSC, B7PQY1_IXOSC, B7PRU9_IXOSC, B7PUG9_IXOSC, B7PWA3_IXOSC, B7PYJ0_IXOSC, B7PZK0_IXOSC, B7PZQ6_IXOSC, B7PZQ9_IXOSC, B7Q129_IXOSC, B7Q130_IXOSC, B7Q5E6_IXOSC, B7Q5J7_IXOSC, B7Q6B7_IXOSC, B7Q808_IXOSC, B7Q9N1_IXOSC, B7QAU7_IXOSC, B7QB95_IXOSC, B7QFW9_IXOSC, B7QGZ1_IXOSC, B7QHJ4_IXOSC, B7QHJ5_IXOSC, B7QJ00_IXOSC, B7QK16_IXOSC, B7QK18_IXOSC, B7QKN8_IXOSC, B7QLR8_IXOSC, B7QM28_IXOSC, B7QMI3_IXOSC, B7QMY6_IXOSC, B7QN22_IXOSC -> Mixed, incl. CD80-like, immunoglobulin C2-set, and Innexin
B7P493_IXOSC, B7P7U3_IXOSC, B7P7W6_IXOSC, B7PAX7_IXOSC, B7PEK6_IXOSC, B7PGA6_IXOSC, B7PK17_IXOSC, B7PMH0_IXOSC, B7PPU0_IXOSC, B7PRU9_IXOSC, B7PUG9_IXOSC, B7PWA3_IXOSC, B7PYJ0_IXOSC, B7PZK0_IXOSC, B7PZQ9_IXOSC, B7Q5E6_IXOSC, B7Q5J7_IXOSC, B7Q6B7_IXOSC, B7Q808_IXOSC, B7QFW9_IXOSC, B7QHJ4_IXOSC, B7QHJ5_IXOSC, B7QK16_IXOSC, B7QLR8_IXOSC, B7QMY6_IXOSC, B7QN22_IXOSC -> Mixed, incl. CD80-like, immunoglobulin C2-set, and Innexin
B7P493_IXOSC, B7P7W6_IXOSC, B7PEK6_IXOSC, B7PK17_IXOSC, B7PMH0_IXOSC, B7PRU9_IXOSC, B7PUG9_IXOSC, B7PYJ0_IXOSC, B7PZK0_IXOSC, B7PZQ9_IXOSC, B7Q5E6_IXOSC, B7Q6B7_IXOSC, B7Q808_IXOSC, B7QHJ4_IXOSC, B7QHJ5_IXOSC, B7QK16_IXOSC, B7QLR8_IXOSC, B7QMY6_IXOSC, B7QN22_IXOSC -> Innexin, and CD80-like, immunoglobulin C2-set
B7P493_IXOSC, B7P7W6_IXOSC, B7PEK6_IXOSC, B7PK17_IXOSC, B7PMH0_IXOSC, B7PYJ0_IXOSC, B7PZK0_IXOSC, B7PZQ9_IXOSC, B7Q5E6_IXOSC, B7Q808_IXOSC, B7QHJ4_IXOSC, B7QMY6_IXOSC, B7QN22_IXOSC -> Wide pore channel activity, and CD80-like, immunoglobulin C2-set
B7P7W6_IXOSC, B7PK17_IXOSC, B7PMH0_IXOSC, B7PYJ0_IXOSC, B7PZQ9_IXOSC, B7Q808_IXOSC, B7QMY6_IXOSC -> Mixed, incl. Wide pore channel activity, and Negative regulation of response to oxidative stress
B7P7U3_IXOSC, B7PAX7_IXOSC, B7PPU0_IXOSC, B7PWA3_IXOSC, B7QFW9_IXOSC -> Mixed, incl. C-type lectin-like, and Interaction between L1 and Ankyrins
B7PK10_IXOSC, B7PM37_IXOSC, B7PNW5_IXOSC, B7PQY1_IXOSC, B7PZQ6_IXOSC, B7Q129_IXOSC, B7Q130_IXOSC, B7Q9N1_IXOSC, B7QAU7_IXOSC, B7QB95_IXOSC, B7QGZ1_IXOSC, B7QJ00_IXOSC, B7QK18_IXOSC, B7QKN8_IXOSC, B7QM28_IXOSC, B7QMI3_IXOSC -> Mixed, incl. Neuron projection membrane, and Gap junction channel activity
B7PQY1_IXOSC, B7Q129_IXOSC, B7QB95_IXOSC, B7QJ00_IXOSC, B7QKN8_IXOSC -> Neuron projection membrane, and Role of ABL in ROBO-SLIT signaling
B7PM37_IXOSC, B7PNW5_IXOSC, B7Q130_IXOSC, B7Q9N1_IXOSC, B7QAU7_IXOSC, B7QK18_IXOSC, B7QM28_IXOSC -> Mixed, incl. Gap junction channel activity, and Neuron projection membrane
B7PBK2_IXOSC, B7PDZ4_IXOSC, B7PII2_IXOSC, B7PZA0_IXOSC, B7QGZ2_IXOSC -> Immunoglobulin, and Cell septum
B7P489_IXOSC, B7PB66_IXOSC, B7PM04_IXOSC, B7Q6B9_IXOSC, B7Q6G4_IXOSC, B7QLS1_IXOSC -> Mixed, incl. Adenylate cyclase, N-terminal, and ADAM10/ADAM17 catalytic domain
NPYLR1A, B7P6T9_IXOSC, B7P7W9_IXOSC, B7PEB5_IXOSC, B7PF54_IXOSC, B7PH33_IXOSC, B7PN06_IXOSC, B7PU89_IXOSC, B7Q0P1_IXOSC, B7Q0P3_IXOSC, B7Q559_IXOSC, B7Q8J6_IXOSC, B7QNM1_IXOSC, B7QNM2_IXOSC, B7QNM3_IXOSC -> Mixed, incl. Otopetrin, and PMP-22/EMP/MP20/Claudin superfamily
NPYLR1A, B7P6T9_IXOSC, B7P7W9_IXOSC, B7PEB5_IXOSC, B7PH33_IXOSC, B7PU89_IXOSC, B7Q0P1_IXOSC, B7Q0P3_IXOSC, B7Q8J6_IXOSC, B7QNM1_IXOSC -> Mixed, incl. Otopetrin, and 7TM GPCR, serpentine receptor class w (Srw)
NPYLR1A, B7PH33_IXOSC, B7PU89_IXOSC, B7Q0P3_IXOSC, B7Q8J6_IXOSC -> Mixed, incl. 7TM GPCR, serpentine receptor class w (Srw), and F-box only protein 33/F-box/LRR-repeat protein 12
B7P6T9_IXOSC, B7P7W9_IXOSC, B7PEB5_IXOSC, B7Q0P1_IXOSC, B7QNM1_IXOSC -> Mixed, incl. Protein quiver, and Otopetrin
B7PF54_IXOSC, B7PN06_IXOSC, B7Q559_IXOSC, B7QNM2_IXOSC, B7QNM3_IXOSC -> Otopetrin, and PMP-22/EMP/MP20/Claudin superfamily
B7P8P6_IXOSC, B7PIH8_IXOSC, B7PII1_IXOSC, B7PV93_IXOSC, B7QKR8_IXOSC -> Chitin synthase, and Zwei Ig domain protein zig-8
B7P316_IXOSC, B7PAM3_IXOSC, B7PK69_IXOSC, B7PRR8_IXOSC, B7PT44_IXOSC, B7QBJ9_IXOSC -> DM13 domain
B7P1M0_IXOSC, B7P1Z8_IXOSC, B7P2V5_IXOSC, B7P3D7_IXOSC, B7P4X5_IXOSC, B7P5U7_IXOSC, B7P8Q5_IXOSC, B7P8T7_IXOSC, B7PAB0_IXOSC, B7PAF1_IXOSC, B7PAR6_IXOSC, B7PEN4_IXOSC, B7PEU9_IXOSC, B7PEV0_IXOSC, B7PEW3_IXOSC, B7PF93_IXOSC, B7PJF9_IXOSC, B7PJQ8_IXOSC, B7PNZ3_IXOSC, B7PPJ5_IXOSC, B7PPP4_IXOSC, B7PPX1_IXOSC, B7PPX2_IXOSC, B7PRB1_IXOSC, B7PT03_IXOSC, B7PUW6_IXOSC, B7PUY9_IXOSC, B7PUZ0_IXOSC, B7PXN5_IXOSC, B7PXP3_IXOSC, B7PXP4_IXOSC, B7PXR3_IXOSC, B7PXR4_IXOSC, B7PXR5_IXOSC, B7PYG7_IXOSC, B7Q150_IXOSC, B7Q168_IXOSC, B7Q2M8_IXOSC, B7Q3H0_IXOSC, B7Q7S0_IXOSC, B7Q9N7_IXOSC, B7QB03_IXOSC, B7QDQ3_IXOSC, B7QEE0_IXOSC, B7QHB3_IXOSC, B7QHB4_IXOSC, B7QL71_IXOSC, B7QNN8_IXOSC -> ATP-dependent protein folding chaperone, and DnaJ domain, conserved site
B7P135_IXOSC, B7P2T2_IXOSC, B7P5L2_IXOSC, B7P9L3_IXOSC, B7PCP8_IXOSC, B7PJB3_IXOSC, B7PJB4_IXOSC, B7PVP4_IXOSC, B7Q577_IXOSC, B7QAZ6_IXOSC, B7QGS6_IXOSC, B7QN18_IXOSC -> Mixed, incl. Hormone activity, and Noggin
B7P5L2_IXOSC, B7PJB3_IXOSC, B7PJB4_IXOSC, B7PVP4_IXOSC, B7QGS6_IXOSC -> Hormone activity
B7P9L3_IXOSC, B7PCP8_IXOSC, B7Q577_IXOSC, B7QAZ6_IXOSC, B7QN18_IXOSC -> Mixed, incl. Ecdysone binding, and Negative regulation of centrosome cycle
B7P1M0_IXOSC, B7P1Z8_IXOSC, B7P2V5_IXOSC, B7P3D7_IXOSC, B7P4X5_IXOSC, B7P8Q5_IXOSC, B7P8T7_IXOSC, B7PAF1_IXOSC, B7PAR6_IXOSC, B7PEN4_IXOSC, B7PEU9_IXOSC, B7PEV0_IXOSC, B7PEW3_IXOSC, B7PF93_IXOSC, B7PJF9_IXOSC, B7PJQ8_IXOSC, B7PNZ3_IXOSC, B7PPJ5_IXOSC, B7PPP4_IXOSC, B7PPX1_IXOSC, B7PPX2_IXOSC, B7PRB1_IXOSC, B7PUY9_IXOSC, B7PUZ0_IXOSC, B7PXN5_IXOSC, B7PXP3_IXOSC, B7PXP4_IXOSC, B7PXR3_IXOSC, B7PXR4_IXOSC, B7PXR5_IXOSC, B7PYG7_IXOSC, B7Q150_IXOSC, B7Q168_IXOSC, B7Q2M8_IXOSC, B7Q3H0_IXOSC, B7Q7S0_IXOSC, B7QB03_IXOSC, B7QDQ3_IXOSC, B7QEE0_IXOSC, B7QHB3_IXOSC, B7QHB4_IXOSC, B7QL71_IXOSC, B7QNN8_IXOSC -> ATP-dependent protein folding chaperone, and DnaJ domain, conserved site
